Fatty acid and lipid metabolism

Organism: Glycine soja
Source: Plant Reactome R-GSO-3906998; GO: lipid metabolic process (GO:0006629)

Inferred computationally, by protein orthology, from the curated rice pathway; names of forms and residue numbers follow that pathway's proteins.

Parent pathway: Metabolism and regulation
Child pathways:
- Choline biosynthesis I (followed by: Choline biosynthesis III)
- Choline biosynthesis III
- Acyl-CoA synthetase pathway
- Cholesterol biosynthesis I
- Cholesterol biosynthesis II (via 24,25-dihydrolanosterol)
- Cholesterol biosynthesis III (via desmosterol)
- Glycolipid desaturation
- Lipid-A-precursor biosynthesis
- Cardiolipin biosynthesis
- Phospholipid biosynthesis I
- Sphingolipid metabolism

Participating genes (sub-pathways included) (103): LOC114367074, LOC114367284, LOC114367307, LOC114367506, LOC114367975, LOC114368773, LOC114368977, LOC114369559, LOC114370029, LOC114370405, LOC114371230, LOC114372161, LOC114372297, LOC114372352, LOC114372365, LOC114372396, LOC114374684, LOC114374933, LOC114376176, LOC114376242, LOC114376352, LOC114376468, LOC114376748, LOC114376762, LOC114379717, LOC114379876, LOC114379947, LOC114380149, LOC114381185, LOC114381840, LOC114382192, LOC114382260, LOC114382668, LOC114382958, LOC114383326, LOC114383976, LOC114384761, LOC114385201, LOC114385628, LOC114385700, LOC114385946, LOC114386399, LOC114387489, LOC114388152, LOC114388253, LOC114388264, LOC114388522, LOC114388573, LOC114388726, LOC114390803, LOC114392675, LOC114394316, LOC114394696, LOC114394919, LOC114395027, LOC114395434, LOC114396629, LOC114397344, LOC114398132, LOC114398310, LOC114400352, LOC114400464, LOC114401640, LOC114402653, LOC114402686, LOC114403378, LOC114403402, LOC114403482, LOC114403502, LOC114403525, LOC114403734, LOC114403904, LOC114406122, LOC114406741, LOC114406779, LOC114408413, LOC114408538, LOC114409044, LOC114409389, LOC114409467, LOC114410260, LOC114412676, LOC114413737, LOC114414558, LOC114415410, LOC114416093, LOC114416732, LOC114417346, LOC114417412, LOC114418108, LOC114418788, LOC114419078, LOC114419438, LOC114419689, LOC114420159, LOC114421308, LOC114421486, LOC114422209, LOC114422213, LOC114422451, LOC114422865, LOC114423556, LOC114424973